Target: F2
Organism: Mus musculus (translated from human by orthology)
Identifier: P19221
Protein name: Prothrombin

Regulation collected from pathway and interaction resources:
- Serpinc1 (Antithrombin-III) inhibits F2 [Cui2007, HINT, HPRD, IntAct, SIGNOR, SPIKE, Wang; PMID 11927130, 15311268, 15311269, 16973611, 3800906, 7238875, 2013320, 28743742, 31030036, 17145710]
- F10 (Coagulation factor X) activates F2 [BioGRID, HINT, SIGNOR, SPIKE, Wang; PMID 35114109, 35427420, 25769543]
- Ggcx (Vitamin K-dependent gamma-carboxylase) activates F2 [HPRD, SIGNOR; PMID 10556651, 3944102, 31226734]
- Serpina5 (Plasma serine protease inhibitor) inhibits F2 [DIP, HINT, HPRD, SPIKE, Wang; PMID 18362344, 12878585]
- Serpind1 (Heparin cofactor 2) inhibits F2 [HINT, HPRD, SPIKE, Wang; PMID 12169660, 2760054]
- Hnf4a (Hepatocyte nuclear factor 4-alpha) activates F2 [SPIKE, Wang; PMID 12911579]
- Pros1 (Vitamin K-dependent protein S) inhibits F2 [HPRD, Wang; PMID 12490286]
- Serpina1a (Alpha-1-antitrypsin 1-1) inhibits F2 [SIGNOR; PMID 17635716]
- Serpina1b (Alpha-1-antitrypsin 1-2) inhibits F2 [SIGNOR; PMID 17635716]
- Serpina1c inhibits F2 [SIGNOR; PMID 17635716]
- Serpina1d (Alpha-1-antitrypsin 1-4) inhibits F2 [SIGNOR; PMID 17635716]
- Serpina1e (Alpha-1-antitrypsin 1-5) inhibits F2 [SIGNOR; PMID 17635716]
- Signalling regulators without a cited paper, each inhibits F2: A2m [SPIKE, Wang]; Zfhx3 [Wang]
- Signalling regulators without a cited paper, each activates F2: F13b [Cui2007, Wang]; Foxa2, Ppara, Sp1, Sp3 [Wang]; Prkaca, Prkca [KEGG]
- Hnf4a (Hepatocyte nuclear factor 4-alpha) induces transcription of F2 [DoRothEA-A, ExTRI, GEREDB, PAZAR, TFactS, DoRothEA confidence A; PMID 12911579, 24038112]
- Elk1 (ETS domain-containing protein Elk-1) regulates transcription of F2 [DoRothEA-reviews, DoRothEA confidence A; PMID 19687146]
- Sp3 (Transcription factor Sp3) induces transcription of F2 [ExTRI, GEREDB, RegNetwork, TFactS, TRED, DoRothEA confidence A; PMID 12911579]
- Carboxylation at Glu50 by Ggcx [SIGNOR; PMID 10556651]
- Carboxylation at Glu58 by Ggcx [SIGNOR; PMID 10556651]
- Carboxylation at Glu60 by Ggcx [SIGNOR; PMID 10556651]
- Carboxylation at Glu63 by Ggcx [SIGNOR; PMID 10556651]
- Carboxylation at Glu69 by Ggcx [SIGNOR; PMID 10556651]
- Carboxylation at Glu73 by Ggcx [SIGNOR; PMID 10556651]
- Carboxylation at Glu76 by Ggcx [SIGNOR; PMID 10556651]
- Binding partners, no direction known: F2 [HINT, HPRD; PMID 10051558, 10089309, 10210187, 10212123, 10387040, 10504391, 10543954, 10713516, 10739244, 10739913, 10761923, 10779411, 10956659, 11060016, 11292354, 11342132, 11493008, 11676542, 11731301, 11738570, 11884127, 11960487, 12169660, 12205081, 12570369, 12598231, 12657281, 12679024, 12742021, 12781189, 12800172, 12855810, 12855811, 12885234, 1304349, 1445905, 14523451, 15051174, 15075325, 15137772, 15152000, 15203151, 15252033, 15299700, 15299843, 15311268, 15311269, 15522303, 15548541, 15572256, 15658854, 1587268, 15890651, 15998637, 16201969, 16294249, 16374786, 16460939, 16480269, 16517159, 16533041, 16763681, 16895415, 16954215, 16962697, 16973611, 17001711, 17336062, 17341023, 17428793, 17636263, 17642517, 17685615, 17889527, 17901324, 17902081, 17955562, 18019535, 18250335, 18315550, 18362344, 1856869, 18854941, 18971322, 1920434, 19332154, 19371038, 1939071, 1942057, 19473969, 19520086, 19586901, 19656282, 19846563, 20156458, 20236938, 21536369, 21555542, 21555742, 21707111, 21715374, 22053189, 22366545, 22457833, 22535660, 22612268, 22618708, 22669903, 22726924, 22907907, 23223529, 23290007, 23467412, 23712263, 2374926, 23775088, 23951260, 24113284, 24128303, 24175584, 24311581, 24316004, 25268757, 25664608, 2583108, 26005532, 26270568, 26365066, 26469093, 26673709, 26762840, 27347732, 27566147, 27899589, 28363953, 28592490, 28837178, 29440720, 29684204, 30071045, 30357392, 31444378, 31457083, 31633354, 31792294, 32011145, 32358061, 33096052, 33108181, 33614235, 33864869, 34094158, 34596182, 34688666, 34861239, 35780129, 36457701, 37503836, 38730234, 7547884, 7574675, 7756983, 7853394, 7893672, 7947765, 7966150, 8071320, 8102368, 8136362, 8251938, 8272424, 8367461, 8376390, 8387813, 8637015, 8745399, 8868478, 8913620, 8939759, 9033393, 9108691, 9217260, 9232642, 9468142, 9521099, 9559654, 9578548, 9622548, 9724521, 9733491, 9772168]; Igfbp5 [HINT, HPRD; PMID 9528953, 9883900]; Kng1 [HINT, HPRD; PMID 12598231, 1652157]; Kng2 [HINT, HPRD; PMID 12598231, 1652157]; Serpinb6 [HINT, HPRD; PMID 7548163, 8415716, 9851866]; Serpine1 [HPRD, SPIKE; PMID 10543954, 16713569]; Serpine2 [HINT, HPRD; PMID 22618708, 12106474]; Tg [KEGG]